5-phospho-alpha-D-ribose 1-diphosphate biosynthesis in Alkalihalophilus pseudofirmus OF4

Class: Metabolic intermediate biosynthesis. Proteins placed by automatic annotation (unreviewed entries).

Sub-pathway: 5-phospho-alpha-D-ribose 1-diphosphate from D-ribose 5-phosphate (route I)
Step 1 of 1: ribose-phosphate diphosphokinase (EC 2.7.6.1). Genes: prs (BpOF4_08225, D3FR07)
  D-ribose 5-phosphate + ATP = 5-phospho-alpha-D-ribose 1-diphosphate + AMP + H(+) [RHEA:15609]

Not placed at a step:
Member: phosphopentomutase (EC 5.4.2.7). Genes: deoB (BpOF4_14755, D3FZD1)
  alpha-D-ribose 1-phosphate = D-ribose 5-phosphate [RHEA:18793]
  2-deoxy-alpha-D-ribose 1-phosphate = 2-deoxy-D-ribose 5-phosphate [RHEA:27658]
